Pathway: RNA degradation - Odocoileus virginianus (white-tailed deer)
KEGG pathway ovr03018
Organism: Odocoileus virginianus (white-tailed deer) (Eukaryotes > Animals > Mammals > Artiodactyla)
The steps and any description are KEGG's general ones. This genome's genes are matched to them by orthology.
Class: Genetic Information Processing > Folding, sorting and degradation

The correct processing, quality control and turnover of cellular RNA molecules are critical to many aspects in the expression of genetic information. In eukaryotes, two major pathways of mRNA decay exist and both pathways are initiated by poly(A) shortening of the mRNA. In the 5' to 3' pathway, this is followed by decapping which then permits the 5' to 3' exonucleolytic degradation of transcripts. In the 3' to 5' pathway, the exosome, a large multisubunit complex, plays a key role. The exosome exists in archaeal cells, too. In bacteria, endoribonuclease E, a key enzyme involved in RNA decay and processing, organizes a protein complex called degradosome. RNase E or R interacts with the phosphate-dependent exoribonuclease polynucleotide phosphorylase, DEAD-box helicases, and additional factors in the RNA-degrading complex.

Interactions and regulation (reference wiring, genes placed by orthology)
Key: -> activation, -| inhibition, => induced expression, =| repressed expression, --- binding, -+- dissociation, ..> indirect effect, -/- lost interaction, ... state change.
PAN2 --- PAN3
PABPC4 group (PABPC4, PABPC1, PABPC4L, PABPC1L, 110130201 [PABPC]) --- BTG1 group (BTG1, TOB2, BTG4, BTG2, BTG3, TOB1)
PABPC4 group -> PAN3 (binding/association)
PABPC4 group -> CNOT7/CNOT8

Genes
PFKL (110131148): 6-phosphofructokinase 1 [K00850; EC 2.7.1.11]
PFKP (110132470): 6-phosphofructokinase 1 [K00850; EC 2.7.1.11]
PFKM (110146767): 6-phosphofructokinase 1 [K00850; EC 2.7.1.11]
PNPT1 (110147514): polyribonucleotide nucleotidyltransferase [K00962; EC 2.7.7.8]
PARN (110123962): poly(A)-specific ribonuclease [K01148; EC 3.1.13.4]
PNLDC1 (110126682): poly(A)-specific ribonuclease [K01148; EC 3.1.13.4]
ENO1 (110124392): enolase 1/2/3 [K01689; EC 4.2.1.11]
ENO2 (110128151): enolase 1/2/3 [K01689; EC 4.2.1.11]
ENO3 (110150119): enolase 1/2/3 [K01689; EC 4.2.1.11]
TENT4A (110141397): non-canonical poly(A) RNA polymerase PAPD5/7 [K03514; EC 2.7.7.19]
TENT4B (110148094): non-canonical poly(A) RNA polymerase PAPD5/7 [K03514; EC 2.7.7.19]
EXOSC9 (110147044): exosome complex component RRP45 [K03678]
EXOSC2 (110126109): exosome complex component RRP4 [K03679]
HSPA9 (110147113): molecular chaperone DnaK [K04043]
HSPD1 (110141096): chaperonin GroEL [K04077; EC 5.6.1.7]
EXOSC1 (110131098): exosome complex component CSL4 [K07573]
CNOT4 (110128977): CCR4-NOT transcription complex subunit 4 [K10643; EC 2.3.2.27]
EXOSC4 (110131329): exosome complex component RRP41 [K11600]
PAN2 (110131498): PAB-dependent poly(A)-specific ribonuclease subunit 2 [K12571; EC 3.1.13.4]
PAN3 (110130328): PAB-dependent poly(A)-specific ribonuclease subunit 3 [K12572]
CNOT3 (110138492): CCR4-NOT transcription complex subunit 3 [K12580]
CNOT7 (110131034): CCR4-NOT transcription complex subunit 7/8 [K12581]
CNOT8 (110145407): CCR4-NOT transcription complex subunit 7/8 [K12581]
DCPS (110149956): m7GpppX diphosphatase [K12584; EC 3.6.1.59]
DIS3 (110143098): exosome complex exonuclease DIS3/RRP44 [K12585; EC 3.1.13.-]
EXOSC8 (110136311): exosome complex component RRP43 [K12586]
EXOSC6 (110142336): exosome complex component MTR3 [K12587]
EXOSC7 (110124193): exosome complex component RRP42 [K12589]
EXOSC5 (110141455): exosome complex component RRP46 [K12590]
EXOSC10 (110136295): exosome complex exonuclease RRP6 [K12591; EC 3.1.13.-]
C1D (110128048): exosome complex protein LRP1 [K12592]
MPHOSPH6 (110123986): M-phase phosphoprotein 6, animal type [K12593]
110136674: M-phase phosphoprotein 6, animal type [K12593]
ZCCHC7 (110131854): protein AIR1/2 [K12597]
MTREX (110136992): ATP-dependent RNA helicase DOB1 [K12598; EC 5.6.2.6]
SKIC2 (110139428): antiviral helicase SKI2 [K12599; EC 5.6.2.6]
SKIC3 (110124498): superkiller protein 3 [K12600]
SKIC8 (110131328): WD repeat-containing protein 61 [K12602]
CNOT6L (110137963): CCR4-NOT transcription complex subunit 6 [K12603; EC 3.1.13.4]
CNOT6 (110145381): CCR4-NOT transcription complex subunit 6 [K12603; EC 3.1.13.4]
CNOT1 (110135584): CCR4-NOT transcription complex subunit 1 [K12604]
CNOT2 (110123512): CCR4-NOT transcription complex subunit 2 [K12605]
CNOT9 (110144742): CCR4-NOT transcription complex subunit 9 [K12606]
CNOT10 (110145560): CCR4-NOT transcription complex subunit 10 [K12607]
DCP1A (110132548): mRNA-decapping enzyme 1A [K12610; EC 3.-.-.-]
DCP1B (110141878): mRNA-decapping enzyme 1B [K12611; EC 3.-.-.-]
DCP2 (110142066): mRNA-decapping enzyme subunit 2 [K12613; EC 3.6.1.62]
DDX6 (110123781): ATP-dependent RNA helicase DDX6/DHH1 [K12614; EC 5.6.2.7]
EDC3 (110124868): enhancer of mRNA-decapping protein 3 [K12615]
EDC4 (110131981): enhancer of mRNA-decapping protein 4 [K12616]
PATL1 (110141275): DNA topoisomerase 2-associated protein PAT1 [K12617]
XRN1 (110133320): 5'-3' exoribonuclease 1 [K12618; EC 3.1.13.-]
XRN2 (110127944): 5'-3' exoribonuclease 2 [K12619; EC 3.1.13.-]
LSM1 (110126537): U6 snRNA-associated Sm-like protein LSm1 [K12620]
LSM3 (110124160): U6 snRNA-associated Sm-like protein LSm3 [K12622]
LSM4 (110131678): U6 snRNA-associated Sm-like protein LSm4 [K12623]
LSM5 (110147436): U6 snRNA-associated Sm-like protein LSm5 [K12624]
LSM6 (110142188): U6 snRNA-associated Sm-like protein LSm6 [K12625]
LSM7 (110138384): U6 snRNA-associated Sm-like protein LSm7 [K12626]
110127439: U6 snRNA-associated Sm-like protein LSm8 [K12627]
139033995: U6 snRNA-associated Sm-like protein LSm8 [K12627]
110130201: polyadenylate-binding protein [K13126]
PABPC4 (110139265): polyadenylate-binding protein [K13126]
PABPC1 (110141058): polyadenylate-binding protein [K13126]
PABPC4L (110145511): polyadenylate-binding protein [K13126]
PABPC1L (110149128): polyadenylate-binding protein [K13126]
DHX36 (110128610): ATP-dependent RNA helicase DHX36 [K14442; EC 5.6.2.6]
BTG1 (110121689): protein Tob/BTG [K14443]
TOB2 (110126979): protein Tob/BTG [K14443]
BTG4 (110130347): protein Tob/BTG [K14443]
BTG2 (110137638): protein Tob/BTG [K14443]
BTG3 (110145177): protein Tob/BTG [K14443]
TOB1 (110151010): protein Tob/BTG [K14443]
NUDT16 (110129067): U8 snoRNA-decapping enzyme [K16855; EC 3.6.1.62, 3.6.1.64]
DIS3L (110126911): DIS3-like exonuclease 1 [K18681; EC 3.1.13.-]
